Organism: Campylobacter showae CSUNSWCD
Category: Metabolite Pathway / Metabolic
Propagated by homology from SMP0000849

Summary:
Nicotinamide adenine dinucleotide (NAD) can be biosynthesized from L-aspartic acid. This amino acid reacts with oxygen through an L-aspartate oxidase resulting in a hydrogen ion, hydrogen peroxide and an iminoaspartic acid. The latter compound interacts with dihydroxyacetone phosphate through a quinolinate synthase A, resulting in a phosphate, water, and a quinolic acid. Quinolic acid interacts with phosphoribosyl pyrophosphate and hydrogen ion through a quinolinate phosphoribosyltransferase resulting in pyrophosphate, carbon dioxide and nicotinate beta-D-ribonucleotide. The latter is adenylated through an ATP driven nicotinate-mononucleotide adenylyltransferase releasing a pyrophosphate and resulting in a nicotinic acid adenine dinucleotide. Nicotinic acid adenine dinucleotide is processed through an NAD synthetase, NH3-dependent in two different manners. In the first case, Nicotinic acid adenine dinucleotide interacts with ATP, L-glutamine and water through the enzyme and results in hydrogen ion, AMP, pyrophosphate, L-glutamic acid and NAD. In the second case, Nicotinic acid adenine dinucleotide interacts with ATP and ammonium through the enzyme resulting in a pyrophosphate, AMP, hydrogen ion and NAD. NAD then proceeds to regulate its own pathway by repressing L-aspartate oxidase. As a general rule, most prokaryotes utilize the aspartate de novo pathway, in which the nicotinate moiety of NAD is synthesized from aspartate , while in eukaryotes, the de novo pathway starts with tryptophan.

Proteins:
succinate dehydrogenase; Probable nicotinate-nucleotide adenylyltransferase; Uncharacterized protein

Genes in the diagram:
CSUNSWCD_380, CSUNSWCD_1664, CSUNSWCD_1412, nadD, CSUNSWCD_892

Compounds and other labels in the diagram:
Adenosine monophosphate; Adenosine triphosphate; Ammonium; Aspartate; Carbon dioxide; Dihydroxyacetone phosphate; Hydrogen Ion; Hydrogen peroxide; Iminoaspartic acid; L-Aspartic acid; L-Glutamic acid; L-Glutamine; NAD; nicotinate β-D-ribonucleotide; Nicotinic acid adenine dinucleotide; Oxygen; Phosphate; Phosphoribosyl pyrophosphate; Pyrophosphate; Quinolinic acid; Water

Pathway: NAD Biosynthesis (SMP0406609)